A KEGG organism pathway
Organism: Alloyangia pacifica (Prokaryotes > Bacteria > Alphaproteobacteria > Alloyangia)
The steps and any description are KEGG's general ones. This genome's genes are matched to them by orthology.
Only part of this genome's gene assignments is listed here.

Reaction sequence 1
(1) 3-Phospho-D-glycerate => 3-Phosphonooxypyruvate. 3-Phospho-D-glycerate + NAD+ <=> 3-Phosphonooxypyruvate + NADH + H+ (R01513, EC 1.1.1.95). Catalysed by D-3-phosphoglycerate dehydrogenase / 2-oxoglutarate reductase: CEW88_01800, CEW88_19475, CEW88_20035, CEW88_21360.
(2) 3-Phosphonooxypyruvate => O-Phospho-L-serine. O-Phospho-L-serine + 2-Oxoglutarate <=> 3-Phosphonooxypyruvate + L-Glutamate (R04173, EC 2.6.1.52). Catalysed by phosphoserine aminotransferase: CEW88_01795.
(3) O-Phospho-L-serine => L-Serine. O-Phospho-L-serine + H2O <=> L-Serine + Orthophosphate (R00582, EC 3.1.3.3). Catalysed by phosphoserine phosphatase: serB (CEW88_12310).

Reaction sequence 2 (genes listed for only part of it)
(1) Glycine => L-Serine. 5,10-Methylenetetrahydrofolate + Glycine + H2O <=> Tetrahydrofolate + L-Serine (R00945, EC 2.1.2.1). Catalysed by glycine hydroxymethyltransferase: glyA (CEW88_13970), glyA (CEW88_15940).
(2) L-Serine => Hydroxypyruvate. L-Serine + Glyoxylate <=> Hydroxypyruvate + Glycine (R00588, EC 2.6.1.45). Catalysed by alanine-glyoxylate transaminase / serine-glyoxylate transaminase / serine-pyruvate transaminase: CEW88_09915, CEW88_19990.
(3) Hydroxypyruvate => D-Glycerate. Reaction R01388.
(4) D-Glycerate => 2-Phospho-D-glycerate. D-Glycerate + ATP <=> 2-Phospho-D-glycerate + ADP (R08572, EC 2.7.1.165). Catalysed by glycerate 2-kinase: CEW88_06205.
(5) 2-Phospho-D-glycerate <=> Phosphoenolpyruvate. 2-Phospho-D-glycerate <=> Phosphoenolpyruvate + H2O (R00658, EC 4.2.1.11). Catalysed by enolase 1/2/3: CEW88_07045.
(6) Phosphoenolpyruvate => Oxaloacetate. Reaction R00345.
(7) Oxaloacetate => (S)-Malate. (S)-Malate + NAD+ <=> Oxaloacetate + NADH + H+ (R00342, EC 1.1.1.37). Catalysed by malate dehydrogenase: mdh (CEW88_11195).
(8) (S)-Malate => L-Malyl-CoA. Reaction R01256.
(9) L-Malyl-CoA => Glyoxylate. L-Malyl-CoA <=> Acetyl-CoA + Glyoxylate (R00473, EC 4.1.3.24). Catalysed by malyl-CoA/(S)-citramalyl-CoA lyase: CEW88_13335.
(10) Glyoxylate => Glycine. Reaction R00588 (CEW88_09915, CEW88_19990), as in step 2 of reaction sequence 2.

Further reactions
Acetate <=> Acetyl-CoA. ATP + Acetate + CoA <=> AMP + Diphosphate + Acetyl-CoA (R00235, EC 6.2.1.1). Catalysed by acetyl-CoA synthetase: acs (CEW88_05945), CEW88_09185, acs (CEW88_10035).
(2R)-3-Sulfolactate => 3-Sulfopyruvate. (2R)-3-Sulfolactate + NAD+ <=> 3-Sulfopyruvate + NADH + H+ (R07136, EC 1.1.1.37). Catalysed by malate dehydrogenase: mdh.
Trimethylamine => 2-(Methylthio)ethanesulfonate. Trimethylamine + Coenzyme M <=> 2-(Methylthio)ethanesulfonate + Dimethylamine (R09124, EC 2.1.1.250). Catalysed by trimethylamine---corrinoid protein Co-methyltransferase: CEW88_08755.
Glycerone phosphate <=> D-Fructose 1,6-bisphosphate. D-Fructose 1,6-bisphosphate <=> Glycerone phosphate + D-Glyceraldehyde 3-phosphate (R01068, EC 4.1.2.13). Catalysed by fructose-bisphosphate aldolase, class I: CEW88_08110.
D-Fructose 1,6-bisphosphate => D-Fructose 6-phosphate. D-Fructose 1,6-bisphosphate + H2O <=> D-Fructose 6-phosphate + Orthophosphate (R00762, EC 3.1.3.11). Catalysed by fructose-1,6-bisphosphatase I: CEW88_20380; fructose-1,6-bisphosphatase II / sedoheptulose-1,7-bisphosphatase: glpX (CEW88_09860).
D-Fructose 6-phosphate => D-Fructose 1,6-bisphosphate. ATP + D-Fructose 6-phosphate <=> ADP + D-Fructose 1,6-bisphosphate (R00756, EC 2.7.1.11). Catalysed by 6-phosphofructokinase 2: CEW88_01260.
Methanol => Formaldehyde. Methanol + 2 Ferricytochrome cL <=> Formaldehyde + 2 Ferrocytochrome cL + 2 H+ (R01146, EC 1.1.2.10). Catalysed by lanthanide-dependent methanol dehydrogenase: CEW88_21790.
L-Serine => 5,10-Methylenetetrahydromethanopterin. L-Serine + 5,6,7,8-Tetrahydromethanopterin <=> 5,10-Methylenetetrahydromethanopterin + Glycine + H2O (R09099, EC 2.1.2.1). Catalysed by glycine hydroxymethyltransferase: glyA.
2-Phospho-D-glycerate <=> 3-Phospho-D-glycerate (R01518, EC 5.4.2.12). Catalysed by 2,3-bisphosphoglycerate-independent phosphoglycerate mutase: CEW88_12735.
Formate => CO2. Formate + NAD+ <=> H+ + CO2 + NADH (R00519, EC 1.17.1.9). Catalysed by formate dehydrogenase major subunit: CEW88_21005, CEW88_21060; formate dehydrogenase beta subunit: CEW88_21065.
Pyruvate => Phosphoenolpyruvate. ATP + Pyruvate + H2O <=> AMP + Phosphoenolpyruvate + Orthophosphate (R00199, EC 2.7.9.2). Catalysed by pyruvate, water dikinase: CEW88_14795.
Coenzyme F420 => Reduced coenzyme F420. Coenzyme F420 + Hydrogen <=> Reduced coenzyme F420 (R03025, EC 1.12.98.1). Catalysed by coenzyme F420 hydrogenase subunit beta: CEW88_22385.
Formaldehyde <=> S-(Hydroxymethyl)glutathione. Glutathione + Formaldehyde <=> S-(Hydroxymethyl)glutathione (R06982, EC 4.4.1.22). Catalysed by S-(hydroxymethyl)glutathione synthase: gfa (CEW88_21860).
S-(Hydroxymethyl)glutathione => S-Formylglutathione. S-(Hydroxymethyl)glutathione + NAD+ <=> S-Formylglutathione + NADH + H+ (R06983, EC 1.1.1.284). Catalysed by S-(hydroxymethyl)glutathione dehydrogenase / alcohol dehydrogenase: CEW88_02405, CEW88_18445, CEW88_21805.
S-Formylglutathione => Formate. S-Formylglutathione + H2O <=> Formate + Glutathione (R00527, EC 3.1.2.12). Catalysed by S-formylglutathione hydrolase: fghA (CEW88_12950), fghA (CEW88_21800).

This pathway is Methane metabolism - Alloyangia pacifica.
KEGG pathway ypac00680
Class: Metabolism > Energy metabolism

Modules complete in this genome
Serine biosynthesis, glycerate-3P => serine (M00020)
